Amino acid metabolism > degradation > branched-chain amino acid > leucine > methylglutaconyl-CoA hydratase
Pisum sativum, MapMan bin assignment (PLAZA 5.0)

Identifier: 4.2.7.5.3
Parent bin: Amino acid metabolism > degradation > branched-chain amino acid > leucine

Genes assigned to this bin (1):
- Psat4g074240
